Pathway: Galactose metabolism - Acidovorax carolinensis NA2
KEGG pathway acid00052
Organism: Acidovorax carolinensis NA2 (Prokaryotes > Bacteria > Betaproteobacteria > Acidovorax)
Derived from the reference map by orthology, which does not show that the pathway is active here.
Class: Metabolism > Carbohydrate metabolism

Reactions
* UDP-alpha-D-galactose <=> UDP-glucose. UDP-glucose <=> UDP-alpha-D-galactose (R00291, EC 5.1.3.2). Catalysed by UDP-glucose 4-epimerase: CBP33_15195.
* D-Tagatose 6-phosphate <=> D-Tagatose 1,6-bisphosphate. D-Tagatose 6-phosphate + ATP <=> D-Tagatose 1,6-bisphosphate + ADP (R03236, EC 2.7.1.11). Catalysed by 6-phosphofructokinase 2: CBP33_17020.
* D-Tagatose 6-phosphate <=> D-Tagatose 1,6-bisphosphate. CTP + D-Tagatose 6-phosphate <=> CDP + D-Tagatose 1,6-bisphosphate (R03237, EC 2.7.1.11). Catalysed by 6-phosphofructokinase 2: CBP33_17020.
* D-Tagatose 6-phosphate <=> D-Tagatose 1,6-bisphosphate. UTP + D-Tagatose 6-phosphate <=> UDP + D-Tagatose 1,6-bisphosphate (R03238, EC 2.7.1.11). Catalysed by 6-phosphofructokinase 2: CBP33_17020.
* D-Tagatose 6-phosphate <=> D-Tagatose 1,6-bisphosphate. ITP + D-Tagatose 6-phosphate <=> IDP + D-Tagatose 1,6-bisphosphate (R03239, EC 2.7.1.11). Catalysed by 6-phosphofructokinase 2: CBP33_17020.
* D-Glucose 1-phosphate <=> UDP-glucose. UTP + D-Glucose 1-phosphate <=> Diphosphate + UDP-glucose (R00289, EC 2.7.7.9). Catalysed by UTP--glucose-1-phosphate uridylyltransferase: CBP33_05625.
